Organism: Canis lupus familiaris

Receptors in cell-cell communication lists:
CX3CR1: listed by ConnectomeDB2025; inferred from the human pair; PMID 11432858, 14607932, 23125415, 9390561, 9931005
ITGA4: listed by ConnectomeDB2025; inferred from the human pair; PMID 23125415
ITGAV: listed by ConnectomeDB2025; inferred from the human pair; PMID 23125415, 24789099
ITGB1: listed by ConnectomeDB2025; inferred from the human pair; PMID 23125415
ITGB3: listed by ConnectomeDB2025; inferred from the human pair; PMID 23125415, 24789099

Ligand: CX3CL1